Pathway: Porphyrin metabolism - Aeromonas salmonicida subsp. salmonicida A449
KEGG pathway asa00860
Organism: Aeromonas salmonicida subsp. salmonicida A449 (Prokaryotes > Bacteria > other Gammaproteobacteria > Aeromonas)
Projected from a reference pathway through KEGG orthologs, so not all of it need apply to this organism.
Class: Metabolism > Metabolism of cofactors and vitamins

Porphyrins are a group of chemical compounds with the backbone ring structure consisting of four linked pyrrole units. Metal complexes of porphyrins, as well as those of corrinoids with the one-carbon shorter ring structure, play important biological roles. They include iron-containing heme, magnesium-containing chlorophyll, nickel-containing coenzyme F430 and cobalt-containing cobamide (such as vitamin B12 coenzyme) as shown in this map.

Heme biosynthesis, plants and bacteria, glutamate => heme (module M00121, complete in this genome)
Step 1: L-Glutamate => L-Glutamyl-tRNA(Glu). tRNA(Glu) + L-Glutamate + ATP <=> L-Glutamyl-tRNA(Glu) + Diphosphate + AMP (R05578, EC 6.1.1.17). Catalysed by glutamyl-tRNA synthetase: gltX (ASA_0867).
Step 2: L-Glutamyl-tRNA(Glu) => (S)-4-Amino-5-oxopentanoate. L-Glutamyl-tRNA(Glu) + NADPH + H+ <=> (S)-4-Amino-5-oxopentanoate + tRNA(Glu) + NADP+ (R04109, EC 1.2.1.70). Catalysed by glutamyl-tRNA reductase: hemA (ASA_1174).
Step 3: (S)-4-Amino-5-oxopentanoate => 5-Aminolevulinate. 5-Aminolevulinate <=> (S)-4-Amino-5-oxopentanoate (R02272, EC 5.4.3.8). Catalysed by glutamate-1-semialdehyde 2,1-aminomutase: hemL (ASA_0797).
Step 4: 5-Aminolevulinate => Porphobilinogen. 2 5-Aminolevulinate <=> Porphobilinogen + 2 H2O (R00036, EC 4.2.1.24). Catalysed by porphobilinogen synthase: hemB (ASA_4302).
Step 5: Porphobilinogen => Hydroxymethylbilane. 4 Porphobilinogen + H2O <=> Hydroxymethylbilane + 4 Ammonia (R00084, EC 2.5.1.61). Catalysed by hydroxymethylbilane synthase: hemC (ASA_3875).
Step 6: Hydroxymethylbilane => Uroporphyrinogen III. Hydroxymethylbilane <=> Uroporphyrinogen III + H2O (R03165, EC 4.2.1.75). Catalysed by uroporphyrinogen-III synthase: hemD (ASA_3876).
Step 7: Uroporphyrinogen III => Coproporphyrinogen III. Uroporphyrinogen III <=> Coproporphyrinogen III + 4 CO2 (R03197, EC 4.1.1.37). Catalysed by uroporphyrinogen decarboxylase: hemE (ASA_0769).
Step 8: Coproporphyrinogen III => Protoporphyrinogen IX. Coproporphyrinogen III + Oxygen <=> Protoporphyrinogen IX + 2 CO2 + 2 H2O (R03220, EC 1.3.3.3). Catalysed by coproporphyrinogen III oxidase: hemF (ASA_4133). Alternatively: Coproporphyrinogen III + 2 S-Adenosyl-L-methionine <=> Protoporphyrinogen IX + 2 CO2 + 2 L-Methionine + 2 5'-Deoxyadenosine (R06895, EC 1.3.98.3). Catalysed by oxygen-independent coproporphyrinogen III oxidase: hemN (ASA_4125).
Step 9: Protoporphyrinogen IX => Protoporphyrin. Protoporphyrinogen IX + 3 Quinone <=> Protoporphyrin + 3 Hydroquinone (R09489, EC 1.3.5.3). Catalysed by menaquinone-dependent protoporphyrinogen oxidase: hemG (ASA_4245).
Step 10: Protoporphyrin => Heme. Protoporphyrin + Fe2+ <=> Heme + 2 H+ (R00310, EC 4.98.1.1). Catalysed by protoporphyrin/coproporphyrin ferrochelatase: hemH (ASA_1828).

Siroheme biosynthesis, glutamyl-tRNA => siroheme (module M00846, complete in this genome)
Step 1: L-Glutamyl-tRNA(Glu) => (S)-4-Amino-5-oxopentanoate. Reaction R04109 (hemA), as in step 2 of module M00121.
Step 2: (S)-4-Amino-5-oxopentanoate => 5-Aminolevulinate. Reaction R02272 (hemL), as in step 3 of module M00121.
Step 3: 5-Aminolevulinate => Porphobilinogen. Reaction R00036 (hemB), as in step 4 of module M00121.
Step 4: Porphobilinogen => Hydroxymethylbilane. Reaction R00084 (hemC), as in step 5 of module M00121.
Step 5: Hydroxymethylbilane => Uroporphyrinogen III. Reaction R03165 (hemD), as in step 6 of module M00121.
Step 6: Uroporphyrinogen III => Precorrin 2. 2 S-Adenosyl-L-methionine + Uroporphyrinogen III <=> 2 S-Adenosyl-L-homocysteine + Precorrin 2 (R03194, EC 2.1.1.107). Catalysed by uroporphyrin-III C-methyltransferase / precorrin-2 dehydrogenase / sirohydrochlorin ferrochelatase: cysG (ASA_0192), cysG (ASA_3524); uroporphyrin-III C-methyltransferase: hemX (ASA_3877).
Step 7: Precorrin 2 => Sirohydrochlorin. Precorrin 2 + NAD+ <=> Sirohydrochlorin + NADH + H+ (R03947, EC 1.3.1.76). Catalysed by uroporphyrin-III C-methyltransferase / precorrin-2 dehydrogenase / sirohydrochlorin ferrochelatase: cysG.
Step 8: Sirohydrochlorin => Siroheme. Siroheme + 2 H+ <=> Fe2+ + Sirohydrochlorin (R02864, EC 4.99.1.4). Catalysed by uroporphyrin-III C-methyltransferase / precorrin-2 dehydrogenase / sirohydrochlorin ferrochelatase: cysG.

Further reactions
  Cob(II)yrinate a,c diamide => Adenosyl cobyrinate a,c diamide. 2 ATP + 2 Cob(II)yrinate a,c diamide + [Reduced NADPH---hemoprotein reductase] <=> 2 Triphosphate + 2 Adenosyl cobyrinate a,c diamide + [Oxidized NADPH---hemoprotein reductase] (R12184, EC 2.5.1.17). Catalysed by cob(I)alamin adenosyltransferase: ASA_0137, ASA_1778.
  Adenosyl cobyrinate hexaamide => Adenosyl cobinamide. ATP + Adenosyl cobyrinate hexaamide + (R)-1-Aminopropan-2-ol <=> ADP + Orthophosphate + Adenosyl cobinamide (R07302, EC 6.3.1.10). Catalysed by adenosylcobinamide-phosphate synthase: cbiB (ASA_2654).
  Adenosyl cobyrinate hexaamide => Adenosyl cobinamide phosphate. Adenosyl cobyrinate hexaamide + D-1-Aminopropan-2-ol O-phosphate + ATP <=> Adenosyl cobinamide phosphate + ADP + Orthophosphate (R06529, EC 6.3.1.10). Catalysed by adenosylcobinamide-phosphate synthase: cbiB.
  Coproporphyrin III => Fe-coproporphyrin III. Fe-coproporphyrin III + 2 H+ <=> Coproporphyrin III + Fe2+ (R11329, EC 4.99.1.9). Catalysed by protoporphyrin/coproporphyrin ferrochelatase: hemH.
  Cob(I)yrinate a,c diamide => Adenosyl cobyrinate a,c diamide. Cob(I)yrinate a,c diamide + ATP <=> Adenosyl cobyrinate a,c diamide + Triphosphate (R05220, EC 2.5.1.17). Catalysed by cob(I)alamin adenosyltransferase: ASA_0137, ASA_1778.
  Uroporphyrinogen I => Coproporphyrinogen I. Uroporphyrinogen I <=> Coproporphyrinogen I + 4 CO2 (R04972, EC 4.1.1.37). Catalysed by uroporphyrinogen decarboxylase: hemE.
  Fe2+ => Fe3+. Oxygen + 4 Fe2+ + 4 H+ <=> 4 Fe3+ + 2 H2O (R00078, EC 1.16.3.1). Catalysed by bacterioferritin: bfr (ASA_0467).
  Heme => Heme O. Heme + H2O + trans,trans-Farnesyl diphosphate <=> Heme O + Diphosphate (R07411, EC 2.5.1.141). Catalysed by heme o synthase: cyoE (ASA_2957).
  Heme => Biliverdin-IX-delta + Fe2+. Heme + 3 Reduced acceptor + 3 Oxygen <=> Biliverdin-IX-delta + CO + Fe2+ + 3 Acceptor + 3 H2O (R11816, EC 1.14.99.58). Catalysed by heme oxygenase (biliverdin-IX-beta and delta-forming): hutZ (ASA_3332).
  Heme => Biliverdin-IX-beta + Fe2+. Heme + 3 Reduced acceptor + 3 Oxygen <=> Biliverdin-IX-beta + CO + Fe2+ + 3 Acceptor + 3 H2O (R11817, EC 1.14.99.58). Catalysed by heme oxygenase (biliverdin-IX-beta and delta-forming): hutZ.
  Cob(I)alamin => Cobamide coenzyme. ATP + Cob(I)alamin <=> Triphosphate + Cobamide coenzyme (R01492, EC 2.5.1.17). Catalysed by cob(I)alamin adenosyltransferase: ASA_0137, ASA_1778.
  Cobinamide => Adenosyl cobinamide. ATP + Cobinamide <=> Triphosphate + Adenosyl cobinamide (R07268, EC 2.5.1.17). Catalysed by cob(I)alamin adenosyltransferase: ASA_0137, ASA_1778.

Compounds on the reference map, across all species
L-Glutamate; Heme; Glycine; L-Threonine; Cobamide coenzyme; 5-Aminolevulinate; Bilirubin; Biliverdin; Cytochrome c; Cob(II)alamin; Siroheme; Cob(I)alamin; Porphobilinogen; Aquacob(III)alamin; Hydroxymethylbilane; Uroporphyrinogen III; Protoporphyrinogen IX; Hemoglobin; Chlorophyllide; Protoporphyrin; Precorrin 2; Uroporphyrin III; 4,5-Dioxopentanoate; Cyanocobalamin; Protochlorophyllide; L-Glutamyl-tRNA(Glu); Transferrin[Fe(II)]2; Dimethylbenzimidazole; Transferrin[Fe(III)]2; (R)-1-Aminopropan-2-ol; Coproporphyrinogen III; Aminoimidazole ribotide; Magnesium protoporphyrin; (S)-4-Amino-5-oxopentanoate; D-1-Aminopropan-2-ol O-phosphate; Magnesium protoporphyrin monomethyl ester; N1-(5-Phospho-alpha-D-ribosyl)-5,6-dimethylbenzimidazole; Chlorophyll a; Chlorophyll b; Uroporphyrinogen I; Uroporphyrin I; Coproporphyrinogen I; Coproporphyrin I; Coproporphyrin III; Precorrin 3A; Cobyrinate; Cobinamide; alpha-Ribazole; Coenzyme F430; Sirohydrochlorin; Apoferritin; Apotransferrin; Oxyhemoglobin; Myoglobin; Cytochrome a; Catalase; Peroxidase; (3Z)-Phycocyanobilin; Bilirubin beta-diglucuronide; L-Urobilinogen; I-Urobilinogen; D-Urobilinogen; L-Urobilin; Urobilin; D-Urobilin; Pheophytin a; Bacteriopheophytin; (3Z)-Phycoerythrobilin; (3Z)-Phytochromobilin; Precorrin 6Y; Precorrin 6X; Hydrogenobyrinate; Precorrin 3B; Precorrin 4; Precorrin 8X; Precorrin 5; Hydrogenobyrinate a,c diamide; Cob(II)yrinate a,c diamide; Cob(I)yrinate a,c diamide; Adenosyl cobyrinate a,c diamide; Adenosyl cobyrinate hexaamide; Adenosyl cobinamide; Adenosyl cobinamide phosphate; Adenosine-GDP-cobinamide; Bacteriochlorophyll a; Bacteriochlorophyll b; Cobalt-sirohydrochlorin; Cobalt-precorrin 4; Cobalt-precorrin 6; Cobalt-dihydro-precorrin 6; Cobalt-precorrin 8; 15,16-Dihydrobiliverdin; 13(1)-Hydroxy-magnesium-protoporphyrin IX 13-monomethyl ester; 13(1)-Oxo-magnesium-protoporphyrin IX 13-monomethyl ester; Divinylprotochlorophyllide; Divinyl chlorophyllide a; Divinylchlorophyll a; Zn-Bacteriochlorophyll a; L-Threonine O-3-phosphate; Fe2+; Fe3+; Heme A; Heme O; Cobalt-precorrin 5A; Cobalt-precorrin 5B; Cobalt-precorrin 7; 7(1)-Hydroxychlorophyllide a; Chlorophyllide b; Cobalt-factor III; Pheophorbide a; Red chlorophyll catabolite; Pyropheophorbide a; Primary fluorescent chlorophyll catabolite; 7(1)-Hydroxychlorophyll a; 3-Vinylbacteriochlorophyllide a; 3-Hydroxyethylbacteriochlorophyllide a; 3-Hydroxyethylchlorophyllide a; Bacteriochlorophyllide a; Bacteriochlorophyllide b; 8-Ethyl-12-methyl-3-vinylbacteriochlorophyllide d; Bacteriochlorophyllide d; Bacteriochlorophyllide c; Bacteriochlorophyll d; Bacteriochlorophyll c; Ferritin; 5-Oxo-delta-bilirubin; Geranylgeranyl bacteriochlorophyllide a; Fe-coproporphyrin III; 8,12-Diethyl-3-vinylbacteriochlorophyllide d; 12-Ethyl-8-propyl-3-vinylbacteriochlorophyllide d; 12-Ethyl-8-isobutyl-3-vinylbacteriochlorophyllide d; 8-Ethyl-12-methylbacteriochlorophyllide d; 8,12-Diethylbacteriochlorophyllide d; 12-Ethyl-8-propylbacteriochlorophyllide d; 12-Ethyl-8-isobutylbacteriochlorophyllide d; Geranylgeranyl bacteriochlorophyllide b; Nickel-sirohydrochlorin; Nickel-sirohydrochlorin a,c-diamide; 15,17(3)-Seco-F430-17(3)-acid; Bacteriochlorophyllide e; Biliverdin-IX-delta; Biliverdin-IX-beta; 5-Hydroxybenzimidazole; 12,18-Didecarboxysiroheme; Dihydro-heme d1; Heme d1; 5-Methoxybenzimidazole; 5-Methoxy-6-methylbenzimidazole

Modules complete in this genome
  Heme biosynthesis, plants and bacteria, glutamate => heme (M00121)
  Siroheme biosynthesis, glutamyl-tRNA => siroheme (M00846)

Related pathways
  Purine metabolism; Alanine, aspartate and glutamate metabolism; Glycine, serine and threonine metabolism; Riboflavin metabolism
